# LOC107804504 targets (part 2 of 2)

Organism: Nicotiana tabacum
Source: PlantRegMap

Genes with the motif in their promoter, continued:
LOC107822712, LOC107814193, LOC107799835, LOC107824209, LOC107831988, LOC107814205, LOC107814813, LOC107819855, LOC107773583, LOC107802759, LOC107768726, LOC107809573, LOC107773845, LOC107774743, orf119a, LOC107771232, LOC107761612, LOC107820681, LOC107804513, LOC107829234, LOC107822705, LOC107813893, LOC107819906, LOC107779085, LOC107798972,
LOC107769795, TRNAY-GUA, LOC107793779, LOC107771558, LOC107804186, LOC107764281, LOC107830332, LOC107811213, LOC107765174, LOC107769040, LOC107796742, LOC107829538, LOC107763942, LOC107823551, LOC107829260, LOC107788855, LOC107819402, LOC107783471, LOC107829210, LOC107791602, LOC107802426, LOC107803937, LOC107781460, LOC107781703, LOC107831364,
LOC107771084, LOC107816034, LOC107822315, LOC107787432, LOC107799479, LOC107803396, LOC107785587, LOC107815982, LOC107761834, LOC107809197, LOC107774722, LOC107830095, LOC107763053, LOC107796731, LOC107788897, LOC107831246, LOC107792897, LOC107787840, LOC107804652, LOC107818512, LOC107824225, LOC107772171, LOC107795081, LOC107771613, LOC107781823,
LOC107828535, LOC107803387, LOC107801282, LOC107810872, LOC107787812, LOC107759912, LOC107811898, LOC107812317, LOC107828006, LOC107764896, LOC107793597, LOC107763488, LOC107827648, LOC107790948, LOC107799227, LOC107785635, orf119c, LOC107784517, LOC107766026, LOC107767402, LOC107760200, LOC107783296, LOC107822621, LOC107789001, LOC107778091,
orf104b, LOC107804993, LOC107802924, LOC107826698, LOC107829307, LOC107796693, LOC107784970, LOC107829887, LOC107827078, LOC107792490, LOC107808832, LOC107810974, LOC107805938, LOC107762292, LOC107776149, LOC107781590, LOC107797187, LOC107824465, LOC107798404, LOC107778301, LOC107762033, LOC107815316, LOC107779588, LOC107814836, LOC107759972,
LOC107775382, LOC107772515, LOC107765393, LOC107810149, LOC107798118, LOC107760160, LOC107764752, orf118, LOC107831473, LOC107815555, LOC107825460, LOC107824405, LOC107807048, LOC107812335, LOC107827363, LOC107782393, LOC107786186, LOC107769230, LOC107787312, LOC107827302, LOC107816736, TRNAP-AGG, LOC107812401, LOC107794263, TRNAE-CUC,
LOC107824754, LOC107764879, LOC107775208, LOC107790964, LOC107774054, LOC107791693, LOC107796504, LOC107760568, LOC107797714, LOC107809337, LOC107811794, LOC107775442, LOC107802445, LOC107796514, LOC107781560, LOC107780434, LOC107822652, LOC107792323, LOC107799350, LOC107821174, LOC107832315, LOC107808464, LOC107773523, LOC107823409, LOC107795364,
LOC107774206, LOC107761266, LOC107808841, LOC107804319, LOC107796398, LOC107784454, LOC107795356, LOC107760989, LOC107798376, LOC107780854, LOC107798676, LOC107795521, LOC107759008, LOC107781761, LOC107761092, LOC107786115, LOC107784372, LOC107815245, LOC107797866, LOC107799545, LOC107813518, LOC107806153, LOC107760731, LOC107789772, LOC107822887,
LOC107831521, LOC107784154, LOC107789472, LOC107826567, LOC107826732, LOC107783166, LOC107816567, LOC107783547, LOC107760293, LOC107779311, LOC107820164, LOC107780350, LOC107815125, LOC107780949, LOC107774146, LOC107796366, LOC107820021, LOC107832469, LOC107804220, TRNAM-CAU, TRNAI-AAU, LOC107768063, LOC107806390, LOC107830704, LOC107812414,
LOC107764404, LOC107779899, TRNAA-UGC, LOC107768407, LOC107764440, LOC107801064, LOC107802695, orf274, LOC107766138, LOC107759175, LOC107823799, TRNAC-GCA, LOC107828941, LOC107823981, LOC107772208, LOC107813063, LOC107791442, LOC107792980, LOC107769620, LOC107792163, LOC107813902, LOC107793349, LOC107819465, LOC107805266, LOC107820310,
LOC107805096, LOC107831511, LOC107829069, LOC107812208, TRNAN-GUU, LOC107792412, LOC107774736, LOC107820405, LOC107814121, LOC107780197, LOC107774181, LOC107781335, LOC107786533, LOC107762877, LOC107781194, LOC107817793, LOC107789797, LOC107805151, LOC107831088, LOC107796893, LOC107779115, LOC107777312, LOC107783137, LOC107810730, LOC107777997,
LOC107827416, LOC107828001, LOC107761833, LOC107824732, LOC107776839, LOC107777527, LOC107819538, LOC107830219, LOC107832554, LOC107760405, LOC107777925, LOC107818281, LOC107828081, LOC107786187, LOC107813950, LOC107823840, LOC107830769, LOC107769102, LOC107831094, TRNAR-UCG, LOC107813121, LOC107828845, LOC107791524, LOC107800040, LOC107806297,
LOC107819547, LOC107818519, LOC107799417, LOC107785619, LOC107779696, LOC107761878, LOC107762812, LOC107828126, LOC107781674, LOC107809217, LOC107822574, LOC107815961, LOC107826016, LOC107759550, LOC107781933, LOC107779494, LOC107777889, LOC107803623, LOC107828633, LOC107803939, LOC107784069, LOC107824939, LOC107827892, LOC107816122, LOC107789750,
LOC107786080, LOC107769325, LOC107825273, LOC107780270, LOC107765428, LOC107760078, LOC107803544, LOC107773335, LOC107784384, LOC107805765, LOC107791944, LOC107831038, LOC107832203, LOC107798455, LOC107809937, LOC107771276, LOC107829479, LOC107799354, LOC107825520, LOC107787719, LOC107812905, LOC107769485, LOC107831259, LOC107804912, LOC107832182,
LOC107826849, LOC107770261, LOC107791351, LOC107786048, LOC107785541, LOC107800389, LOC107777897, LOC107819593, LOC107821938, LOC107806296, LOC107800990, LOC107805361, LOC107802878, LOC107787980, LOC107802684, LOC107782945, LOC107777280, LOC107784557, LOC107812040, LOC107776848, LOC107808558, LOC107816639, LOC107792031, LOC107829208, LOC107819479,
LOC107783659, LOC107799554, LOC107803127, LOC107782289, LOC107768361, LOC107786193, LOC107818213, LOC107781833, LOC107805744, LOC107792266, LOC107766563, LOC107798550, LOC107774596, LOC107789739, LOC107766043, LOC107822477, LOC107791817, LOC107764554, LOC107765091, rps12, LOC107826264, LOC107805451, LOC107790480, LOC107761775, LOC107799469,
LOC107799006, orf143, LOC107774624, LOC107826319, LOC107775910, LOC107769022, LOC107798329, LOC107811967, TRNAL-UAA, LOC107815735, LOC107779902, LOC107793198, LOC107817024, LOC107767989, LOC107810614, LOC107799908, LOC107792009, LOC107800623, LOC107791403, LOC107781436, LOC107781498, LOC107792246, LOC107814190, LOC107797088, LOC107786983,
LOC107816428, LOC107781861, LOC107781418, LOC107812900, LOC107801199, LOC107762079, LOC107788869, LOC107797716, LOC107803877, LOC107779923, LOC107794894, LOC107784078, LOC107779065, LOC107819845, LOC107793309, LOC107824399, LOC107794991, LOC107831091, LOC107763221, LOC107771800, LOC107759005, LOC107759666, LOC107830835, LOC107804034, LOC107771214,
LOC107807915, LOC107795647, LOC107769066, LOC107803236, orf120, LOC107831583, LOC107776264, LOC107798987, LOC107807770, LOC107827922, LOC107761336, LOC107789586, LOC107818180, LOC107774705, LOC107793568, LOC107794895, LOC107789214, LOC107825983, LOC107793682, LOC107774244, LOC107800745, LOC107827037, LOC107787699, LOC107769409, LOC107794933,
LOC107777878, LOC107790579, LOC107800909, LOC107829460, LOC107792758, LOC107786073, LOC107808332, LOC107794673, LOC107813389, LOC107801163, LOC107763961, LOC107812308, LOC107827833, LOC107829270, LOC107829549, LOC107787518, LOC107807373, LOC107789215, LOC107815255, LOC107783374, LOC107830248, LOC107803714, LOC107791208, LOC107763405, LOC107789765,
LOC107781414, LOC107807135, LOC107790530, LOC107807352, LOC107808234, LOC107814268, LOC107794250, LOC107769896, LOC107785042, LOC107797197, LOC107774848, LOC107760623, LOC107767912, LOC107807646, LOC107766265, LOC107784640, LOC107804407, LOC107790326, LOC107772530, LOC107816583, LOC107800684, LOC107770704, LOC107829014, LOC107787938, LOC107824236,
LOC107785657, LOC107790075, LOC107828193, LOC107759606, LOC107810736, LOC107823529, LOC107776247, LOC107787397, LOC107771151, LOC107799347, LOC107797107, LOC107806005, LOC107803284, LOC107795426, LOC107778868, LOC107801390, LOC107811166, LOC107777759, LOC107800619, LOC107765074, LOC107781336, LOC107785269, LOC107770745, LOC107767525, LOC107766191,
LOC107767752, LOC107827450, LOC107789264, LOC107830726, LOC107771059, LOC107791531, LOC107813958, LOC107806591, LOC107759952, LOC107796193, LOC107816901, LOC107776922, LOC107808369, LOC107806263, LOC107823389, LOC107771605, LOC107762475, LOC107782166, LOC107811654, LOC107775951, LOC107791752, LOC107759361, LOC107813184, LOC107771082, LOC107788124,
LOC107778566, LOC107829512, LOC107817995, LOC107831534, LOC107828848, LOC107782092, LOC107817596, LOC107767046, LOC107793417, LOC107831730, LOC107829043, LOC107765593, LOC107802504, LOC107813343, LOC107819174, LOC107771183, LOC107827121, LOC107763592, LOC107768602, LOC107830637, LOC107812416, LOC107786850, LOC107821611, LOC107821668, LOC107783120,
LOC107821707, LOC107781180, LOC107806189, LOC107771241, LOC107788180, LOC107812375, TRNAS-CGA, LOC107830133, LOC107815731, LOC107772037, LOC107807413, LOC107786709, LOC107772372, LOC107812640, LOC107816442, LOC107829909, LOC107801235, TRNAF-GAA, LOC107828037, LOC107797351, LOC107806683, LOC107820419, LOC107781892, LOC107825043, LOC107830744,
LOC107811307, LOC107791493, LOC107830397, LOC107792765, LOC107771785, LOC107815432, LOC107789159, LOC107784885, LOC107816548, LOC107781151, LOC107775896, LOC107832742, LOC107810463, LOC107792754, LOC107800116, LOC107787095, LOC107812468, LOC107803525, LOC107775029, LOC107808264, LOC107819942, LOC107789540, LOC107768409, LOC107794465, LOC107796837,
LOC107789333, LOC107820181, LOC107822694, LOC107765456, LOC107776950, LOC107776630, LOC107776331, LOC107780744, LOC107795184, LOC107761335, LOC107769744, LOC107781992, LOC107824208, LOC107829359, LOC107782263, NitaCr112, LOC107805416, LOC107763406, LOC107758909, LOC107816611, LOC107811028, LOC107812850, LOC107791525, LOC107818442, LOC107760953,
LOC107830533, LOC107816600, LOC107832467, LOC107830538, LOC107790213, LOC107809098, LOC107823645, LOC107772903, LOC107779606, LOC107822318, LOC107805621, LOC107771928, cox3, LOC107795237, LOC107828266, LOC107820193, LOC107795889, LOC107817842, LOC107826517, LOC107828234, LOC107820773, LOC107793639, LOC107805291, LOC107784188, LOC107802564,
LOC107821466, LOC107826667, LOC107789182, LOC107830195, LOC107773643, LOC107781637, LOC107811187, LOC107789381, LOC107825650, LOC107830086, LOC107816236, LOC107769801, LOC107764887, LOC107772270, LOC107762347, LOC107793813, LOC107831153, LOC107825539, LOC107764553, LOC107775114, LOC107776517, LOC107825174, LOC107791545, LOC107799339, LOC107812724,
LOC107807815, LOC107794141, LOC107781908, LOC107763997, LOC107827381, LOC107767501, LOC107806113, LOC107819798, LOC107811427, LOC107824222, LOC107822059, LOC107827821, LOC107779011, LOC107811410, LOC107784577, LOC107828505, LOC107780013, LOC107785890, orf131b, LOC107791155, LOC107776971, LOC107825428, LOC107766235, LOC107761468, LOC107812046,
LOC107775035, LOC107775294, LOC107792648, LOC107792818, LOC107766353, LOC107818771, LOC107808052, LOC107805678, LOC107807759, LOC107802214, LOC107759742, LOC107810994, LOC107781099, LOC107814054, LOC107781750, LOC107827941, LOC107761117, LOC107813234, LOC107830341, LOC107792237, LOC107821869, LOC107806099, LOC107828330, LOC107781684, LOC107830678,
LOC107766557, LOC107828360, LOC107764684, LOC107785069, LOC107773066, LOC107796790, LOC107765008, LOC107775768, LOC107781830, LOC107810195, LOC107780974, LOC107802741, LOC107766573, LOC107815396, LOC107826265, LOC107804660, LOC107795208, LOC107810225, LOC107798910, LOC107818931, LOC107804975, LOC107802322, LOC107779233, LOC107798880, LOC107797141,
LOC107821590, LOC107791523, LOC107789644, LOC107828287, LOC107785134, LOC107789870, LOC107820046, LOC107825892, trnE(uuc), LOC107826551, LOC107808881, LOC107830263, LOC107782028, LOC107760369, LOC107829356, LOC107815787, LOC107811942, LOC107782274, LOC107768807, LOC107800870, LOC107775713, LOC107804988, LOC107796408, LOC107799916, LOC107773921,
LOC107760987, LOC107804597, LOC107803531, LOC107785556, LOC107814694, LOC107762233, orf121b, LOC107778845, LOC107808418, LOC107821000, LOC107787204, LOC107766381, LOC107789623, LOC107793273, LOC107784486, LOC107796374, LOC107790283, LOC107827046, LOC107822446, LOC107817662, LOC107774173, LOC107762685, LOC107798778, LOC107805149, LOC107760499,
LOC107818536, LOC107786999, LOC107830222, LOC107793934, LOC107813300, LOC107806132, LOC107782604, LOC107828516, LOC107764646, LOC107800274, LOC107815447, LOC107780218, LOC107796621, LOC107786674, LOC107816932, LOC107815158, LOC107807639, LOC107766179, LOC107802552, LOC107771002, LOC107824910, LOC107823095, LOC107828606, LOC107768264, LOC107770651,
LOC107767183, LOC107761087, LOC107788009, LOC107784347, LOC107797473, LOC107815285, LOC107805110, orf107, LOC107762070, LOC107826771, LOC107832470, LOC107805584, LOC107821191, LOC107815595, LOC107783583, LOC107803507, LOC107791680, LOC107825986, LOC107797188, LOC107796015, LOC107827711, TRNAG-UCC, LOC107829954, LOC107787985, LOC107773978,
LOC107798096, LOC107791537, LOC107804221, LOC107812519, LOC107813837, LOC107773102, LOC107831513, LOC107815278, LOC107803034, LOC107820047, LOC107806828, LOC107786805, LOC107800879, LOC107761577, LOC107812797, LOC107826484, LOC107774024, LOC107813381, LOC107814488, LOC107828331, LOC107828766, LOC107796573, LOC107789086, LOC107823182, LOC107799392,
LOC107811788, LOC107809274, LOC107774123, LOC107818721, LOC107787863, LOC107826743, LOC107799773, LOC107822260, LOC107764995, LOC107820085, LOC107785730, LOC107829514, LOC107785109, LOC107786208, LOC107788882, LOC107829365, LOC107762670, LOC107788147, LOC107795950, LOC107765761, LOC107775870, LOC107774087, LOC107792574, LOC107804216, LOC107770057,
LOC107816530, LOC107831878, LOC107786700, LOC107780891, LOC107794917, LOC107773044, LOC107773563, LOC107781829, LOC107794977, LOC107788692, LOC107792938, LOC107815876, LOC107789091, LOC107764097, LOC107767622, LOC107794307, LOC107768701, LOC107780389, LOC107780082, LOC107829361, LOC107781454, LOC107793084, LOC107831580, LOC107811130, TRNAQ-UUG,
LOC107812973, LOC107782786, LOC107774849, LOC107783849, LOC107784319, LOC107773087, LOC107766219, LOC107774120, LOC107794536, LOC107807238, LOC107781115, LOC107813782, LOC107805646, LOC107784028, LOC107774832, LOC107828728, LOC107778883, LOC107774894, LOC107794829, LOC107789224, LOC107772290, LOC107805340, LOC107782240, LOC107820908, LOC107776580,
LOC107791673, LOC107767938, LOC107821504, LOC107782768, LOC107819294, LOC107817156, LOC107797318, orf151, LOC107776314, LOC107802588, LOC107813139, LOC107824714, LOC107768561, LOC107831570, LOC107825543, LOC107775216, LOC107761665, LOC107822890, LOC107776700, LOC107789738, LOC107764943, LOC107806833, LOC107803504, LOC107831957, LOC107818310,
LOC107789858, LOC107798871, LOC107807270, LOC107797488, LOC107779546, LOC107796732, LOC107804021, LOC107783914, LOC107766512, LOC107773723, LOC107809676, LOC107816077, LOC107819268, LOC107827646, LOC107794644, LOC107760597, LOC107830052, LOC107818006, LOC107791749, LOC107777573, LOC107808791, LOC107791045, LOC107774387, LOC107780869, LOC107790459,
LOC107760278, LOC107808667, LOC107773913, LOC107776050, LOC107795385, LOC107767645, LOC107826918, LOC107810392, LOC107814100, LOC107806758, LOC107810858, LOC107784093, LOC107782328, LOC107809592, LOC107813013, LOC107791220, LOC107782505, LOC107828238, LOC107765443, LOC107768778, LOC107786381, LOC107774567, LOC107808414, LOC107759380, LOC107816127,
LOC107803001, LOC107814243, LOC107794965, LOC107808869, LOC107790083, LOC107764704, LOC107790814, LOC107791967, LOC107782659, LOC107779120, LOC107817753, LOC107782789, LOC107818941, LOC107783660, LOC107770207, LOC107803256, LOC107791203, LOC107821372, LOC107768158, LOC107823065, LOC107819965, LOC107765998, LOC107788580, LOC107762181, LOC107791952,
LOC107801938, LOC107800968, LOC107810867, LOC107791405, LOC107813337, LOC107759659, LOC107781424, LOC107801816, LOC107760874, LOC107811223, LOC107813944, LOC107760350, LOC107775864, LOC107803667, LOC107759845, LOC107794792, LOC107828753, LOC107766448, LOC107803593, LOC107759290, LOC107817405, LOC107773037, LOC107784157, LOC107820914, LOC107762210,
LOC107819795, LOC107820595, LOC107798460, LOC107815751, LOC107831716, LOC107805108, LOC107820194, LOC107795748, LOC107784912, LOC107768250, LOC107771253, LOC107776205, LOC107767689, LOC107811531, LOC107807594, LOC107832706, LOC107789567, LOC107760481, LOC107814058, LOC107827485, LOC107795109, LOC107771093, LOC107829237, LOC107778785, LOC107797272,
LOC107823479, LOC107769488, LOC107784026, LOC107821712, LOC107766203, LOC107761866, LOC107796222, LOC107807415, LOC107815704, LOC107805966, LOC107821210, LOC107763938, LOC107832755, LOC107812740, LOC107803536, LOC107776465, NitaCp092, LOC107791122, LOC107769973, LOC107798837, LOC107818985, LOC107772839, LOC107760442, LOC107805102, LOC107783600,
orf125f, LOC107828303, LOC107809117, LOC107783531, LOC107813643, LOC107780626, LOC107766913, LOC107796653, LOC107798856, LOC107804177, LOC107776986, LOC107801900, LOC107774346, LOC107792969, LOC107806864, LOC107820574, LOC107821359, LOC107766394, LOC107815331, LOC107768813, LOC107791919, LOC107796749, LOC107815576, LOC107827772, LOC107760640,
LOC107759328, LOC107796694, LOC107822836, LOC107815038, LOC107807037, LOC107821857, LOC107773674, LOC107760639, LOC107821450, LOC107788408, LOC107765292, LOC107807911, LOC107797708, LOC107763329, LOC107821165, LOC107775554, LOC107772051, LOC107805768, LOC107782184, LOC107795976, LOC107770028, LOC107806092, LOC107801538, LOC107777755, LOC107821470,
LOC107828316, LOC107798078, LOC107789253, LOC107828033, LOC107762387, LOC107789012, LOC107806590, LOC107830761, LOC107792112, LOC107774601, LOC107824922, LOC107802091, LOC107759177, LOC107826390, LOC107794399, LOC107797946, LOC107800013, LOC107764797, LOC107808272, LOC107761733, LOC107781393, LOC107826563, LOC107800140, LOC107809482, LOC107807895,
LOC107777178, LOC107825231, LOC107802525, LOC107782698, LOC107780978, LOC107792168, LOC107774972, LOC107790797, LOC107811613, LOC107774021, LOC107800741, LOC107812424, LOC107825476, LOC107781956, LOC107816422, LOC107770914, LOC107783844, LOC107787238, LOC107822811, LOC107831296, LOC107786003, LOC107761990, LOC107831365, LOC107768977, LOC107789773,
LOC107815312, LOC107826267, LOC107784607, LOC107798094, LOC107793566, LOC107795560, LOC107761499, LOC107793385, LOC107822105, LOC107819459, LOC107801850, LOC107781047, LOC107771222, LOC107821559, LOC107768750, LOC107798386, LOC107797247, LOC107788344, LOC107802362, LOC107805124, LOC107806612, LOC107773377, LOC107825622, LOC107802024, LOC107771338,
LOC107794388, LOC107804956, LOC107765545, trnN(guu), LOC107791864, LOC107802077, LOC107802770, LOC107806871, LOC107781541, LOC107760787, LOC107828548, LOC107780208, LOC107810228, LOC107802159, LOC107828915, LOC107825212, LOC107825118, LOC107762608, LOC107824880, LOC107768838, LOC107829798, LOC107770399, LOC107826450, LOC107829057, LOC107796611,
LOC107782013, LOC107808393, LOC107812060, LOC107785595, LOC107767298, LOC107777989, LOC107794551, LOC107760994, orf120b, LOC107817431, LOC107815190, LOC107785916, LOC107770476, LOC107777552, LOC107762854, LOC107792493, LOC107782605, LOC107796816, LOC107807170, LOC107800738, LOC107774981, LOC107789469, LOC107770125, LOC107783811, LOC107799737,
LOC107794585, LOC107804147, LOC107807758, LOC107829911, LOC107765175, LOC107792106, LOC107793351, LOC107815772, LOC107830020, LOC107818623, LOC107822634, LOC107792963, LOC107791249, LOC107814924, orf161, LOC107786132, LOC107786069, LOC107796597, LOC107798183, LOC107761838, LOC107769922, LOC107831023, LOC107827079, LOC107770499, LOC107794798,
LOC107763535, LOC107784641, LOC107783266, LOC107813152, LOC107765896, LOC107796751, LOC107822929, LOC107765782, LOC107824586, LOC107777800, LOC107781589, LOC107773623, LOC107824668, TRNAE-UUC, LOC107771121, LOC107811150, LOC107798586, LOC107816316, LOC107775625, LOC107785615, LOC107811001, LOC107792277, LOC107773072, LOC107832108, LOC107798725,
LOC107816279, LOC107807821, LOC107800923, LOC107806679, LOC107804653, LOC107779027, LOC107765229, LOC107764897, LOC107818711, LOC107812778, LOC107825531, LOC107824618, LOC107815685, LOC107826927, LOC107806080, LOC107766637, LOC107801356, LOC107766354, LOC107762023, LOC107794574, LOC107778061, LOC107803251, LOC107808350, LOC107764450, LOC107785874,
LOC107764992, LOC107803860, LOC107788200, LOC107802854, LOC107759913, LOC107796592, LOC107814715, LOC107783776, LOC107777924, LOC107776729, LOC107808511, LOC107780541, LOC107805253, LOC107804091, LOC107788948, LOC107771405, LOC107770979, LOC107796657, LOC107794021, LOC107819462, LOC107759766, LOC107784121, LOC107828635, LOC107799423, LOC107780106,
LOC107761397, LOC107811029, LOC107774398, LOC107824768, LOC107773017, LOC107762348, LOC107817819, LOC107815410, LOC107820232, LOC107778305, LOC107825644, LOC107798311, LOC107764701, LOC107763824, LOC107822044, LOC107826318, LOC107792440, LOC107774581, LOC107782444, LOC107824348, LOC107805487, LOC107822500, LOC107792846, LOC107773923, LOC107794383,
LOC107784218, LOC107826682, LOC107809523, LOC107813908, LOC107794935, LOC107760523, LOC107832069, LOC107771916, LOC107828233, LOC107811677, LOC107774888, LOC107797028, LOC107810236, LOC107771993, LOC107832179, LOC107782742, LOC107831493, LOC107821448, LOC107796298, LOC107820220, LOC107791768, LOC107794948, LOC107791713, LOC107830080, LOC107782603,
LOC107807219, LOC107812521, LOC107801604, LOC107799593, LOC107812365, LOC107801757, rpoC2, LOC107831594, LOC107776970, LOC107807807, LOC107786953, LOC107787626, LOC107831569, LOC107794371, LOC107816420, LOC107830540, LOC107766937, LOC107823750, LOC107761897, LOC107817437, LOC107784593, LOC107766359, orf111b, LOC107774375, LOC107808120,
LOC107778511, LOC107800298, LOC107759914, LOC107776175, LOC107774690, LOC107761136, LOC107781875, LOC107809737, LOC107826719, LOC107822906, LOC107804699, LOC107783872, LOC107766107, LOC107760490, LOC107775757, LOC107766963, LOC107813141, LOC107779384, LOC107801006, LOC107773949, LOC107818768, LOC107807893, LOC107822590, LOC107771673, LOC107783283,
LOC107795511, LOC107826443, LOC107789511, LOC107766295, LOC107769544, LOC107777506, LOC107801529, LOC107832770, LOC107807971, LOC107790726, LOC107794479, LOC107784757, LOC107766193, LOC107792746, LOC107822394, LOC107779749, LOC107774195, LOC107760667, LOC107784788, LOC107799964, LOC107797267, LOC107810166, LOC107818078, LOC107771748, LOC107781824,
LOC107814644, LOC107798870, LOC107811958, LOC107808040, LOC107781930, LOC107819690, LOC107818303, LOC107788243, LOC107821257, LOC107809111, LOC107778181, LOC107794342, LOC107769181, LOC107801045, LOC107807444, LOC107800406, LOC107801249, LOC107802650, LOC107804084, LOC107762761, LOC107799527, LOC107774729, LOC107791419, LOC107819016, LOC107830705,
LOC107799125, LOC107769106, LOC107823150, LOC107821534, LOC107780783, LOC107774010, LOC107762066, LOC107829054, LOC107775002, LOC107817816
